A KEGG organism pathway
Organism: Xylella fastidiosa M12 (Prokaryotes > Bacteria > other Gammaproteobacteria > Xylella)
The steps and any description are KEGG's general ones. This genome's genes are matched to them by orthology.

[Reactions]
- L-Glutamate <=> Ammonia + 2-Oxoglutarate. L-Glutamate + NAD+ + H2O <=> 2-Oxoglutarate + Ammonia + NADH + H+ (R00243, EC 1.4.1.2). Catalysed by glutamate dehydrogenase: Xfasm12_0934.
- L-Glutamate <=> Ammonia + 2-Oxoglutarate. L-Glutamate + NADP+ + H2O <=> 2-Oxoglutarate + Ammonia + NADPH + H+ (R00248, EC 1.4.1.13). Catalysed by glutamate synthase (NADPH) large chain: Xfasm12_2258; glutamate synthase (NADPH) small chain: Xfasm12_2257.
- L-Glutamine + 2-Oxoglutarate => L-Glutamate. 2 L-Glutamate + NADP+ <=> L-Glutamine + 2-Oxoglutarate + NADPH + H+ (R00114, EC 1.4.1.13). Catalysed by glutamate synthase (NADPH) large chain: Xfasm12_2258; glutamate synthase (NADPH) small chain: Xfasm12_2257.
- L-Glutamate => L-Glutamine. ATP + L-Glutamate + Ammonia <=> ADP + Orthophosphate + L-Glutamine (R00253, EC 6.3.1.2). Catalysed by glutamine synthetase: Xfasm12_1124.
- L-Glutamine => Ammonia + L-Glutamate. L-Glutamine + H2O <=> L-Glutamate + Ammonia (R00256, EC 6.3.5.5). Catalysed by carbamoyl-phosphate synthase large subunit: Xfasm12_0452; carbamoyl-phosphate synthase small subunit: Xfasm12_0451.
- L-Glutamine => Carbamoyl phosphate. 2 ATP + L-Glutamine + HCO3- + H2O <=> 2 ADP + Orthophosphate + L-Glutamate + Carbamoyl phosphate (R00575, EC 6.3.5.5). Catalysed by carbamoyl-phosphate synthase large subunit: Xfasm12_0452; carbamoyl-phosphate synthase small subunit: Xfasm12_0451.
- 2-Oxoglutaramate => 2-Oxoglutarate. 2-Oxoglutaramate + H2O <=> 2-Oxoglutarate + Ammonia (R00269, EC 3.5.1.3). Catalysed by omega-amidase: Xfasm12_1615.
- L-Glutamine => D-Glucosamine 6-phosphate. L-Glutamine + D-Fructose 6-phosphate <=> L-Glutamate + D-Glucosamine 6-phosphate (R00768, EC 2.6.1.16). Catalysed by glutamine---fructose-6-phosphate transaminase (isomerizing): Xfasm12_0118, Xfasm12_0807.
- L-Glutamine => 5-Phosphoribosylamine. 5-Phosphoribosylamine + Diphosphate + L-Glutamate <=> L-Glutamine + 5-Phospho-alpha-D-ribose 1-diphosphate + H2O (R01072, EC 2.4.2.14). Catalysed by amidophosphoribosyltransferase: Xfasm12_1023.
- L-Alanine <=> Pyruvate. L-Alanine + 2-Oxoglutarate <=> Pyruvate + L-Glutamate (R00258, EC 2.6.1.2). Catalysed by alanine-synthesizing transaminase: Xfasm12_1565.
- 2-Oxosuccinamate => Oxaloacetate. 2-Oxosuccinamate + H2O <=> Oxaloacetate + Ammonia (R00348, EC 3.5.1.3). Catalysed by omega-amidase: Xfasm12_1615.
- L-Aspartate => Oxaloacetate. L-Aspartate + H2O + Oxygen <=> Oxaloacetate + Ammonia + Hydrogen peroxide (R00357, EC 1.4.3.16). Catalysed by L-aspartate oxidase: Xfasm12_1044.
- L-Asparagine => L-Aspartate. L-Asparagine + H2O <=> L-Aspartate + Ammonia (R00485, EC 3.5.1.1). Catalysed by L-asparaginase: Xfasm12_0438.
- L-Aspartate <=> L-Asparagine. ATP + L-Aspartate + L-Glutamine + H2O <=> AMP + Diphosphate + L-Asparagine + L-Glutamate (R00578, EC 6.3.5.4). Catalysed by asparagine synthase (glutamine-hydrolysing): Xfasm12_0096.
- L-Aspartate => N6-(1,2-Dicarboxyethyl)-AMP. GTP + IMP + L-Aspartate <=> GDP + Orthophosphate + N6-(1,2-Dicarboxyethyl)-AMP (R01135, EC 6.3.4.4). Catalysed by adenylosuccinate synthase: Xfasm12_1784.
- N6-(1,2-Dicarboxyethyl)-AMP => Fumarate. N6-(1,2-Dicarboxyethyl)-AMP <=> Fumarate + AMP (R01083, EC 4.3.2.2). Catalysed by adenylosuccinate lyase: Xfasm12_0892.
- L-Aspartate => N-Carbamoyl-L-aspartate. Carbamoyl phosphate + L-Aspartate <=> Orthophosphate + N-Carbamoyl-L-aspartate (R01397, EC 2.1.3.2). Catalysed by aspartate carbamoyltransferase catalytic subunit: Xfasm12_1426.
- L-Aspartate => N-(L-Arginino)succinate. ATP + L-Citrulline + L-Aspartate <=> AMP + Diphosphate + N-(L-Arginino)succinate (R01954, EC 6.3.4.5). Catalysed by argininosuccinate synthase: Xfasm12_0315.
- N-(L-Arginino)succinate => Fumarate. N-(L-Arginino)succinate <=> Fumarate + L-Arginine (R01086, EC 4.3.2.1). Catalysed by argininosuccinate lyase: Xfasm12_0319.

The pathway described above: Alanine, aspartate and glutamate metabolism - Xylella fastidiosa M12
KEGG pathway xfm00250
Class: Metabolism > Amino acid metabolism
